Pathway: Neutrophil extracellular trap formation - Heterocephalus glaber (naked mole-rat)
KEGG pathway hgl04613
Organism: Heterocephalus glaber (naked mole-rat) (Eukaryotes > Animals > Mammals > Rodents)
Projected from a reference pathway through KEGG orthologs, so not all of it need apply to this organism.
Class: Organismal Systems > Immune system

Interactions and regulation (reference wiring, genes placed by orthology):
* Key: -> activation, -| inhibition, => induced expression, =| repressed expression, --- binding, -+- dissociation, ..> indirect effect, -/- lost interaction, ... state change.
* LOC101701607 -> Syk
* Syk -> Map3k7
* Map3k7 -> Map2k1/Map2k2 (phosphorylation)
* Map2k1/Map2k2 -> Mapk3/Mapk1 (phosphorylation)
* Mapk3/Mapk1 -> the complex of Cybb + Cyba + Ncf1 + Ncf2 + Rac1/Rac2 + Ncf4 (indirect effect)
* the complex of Cybb + Cyba + Ncf1 + Ncf2 + Rac1/Rac2 + Ncf4 -> Hydrogen peroxide/Superoxide
* Hydrogen peroxide/Superoxide -> Elane (indirect effect)
* Elane ... Elane
* Raf1 -> Map2k1/Map2k2 (phosphorylation)
* Tlr7/Tlr8 -> the complex of Cybb + Cyba + Ncf1 + Ncf2 + Rac1/Rac2 + Ncf4 (indirect effect)
* 12-O-Tetradecanoylphorbol 13-acetate -> Prkca/Prkcb/Prkcg (indirect effect)
* Prkca/Prkcb/Prkcg -> Atg7
* Prkca/Prkcb/Prkcg -> the complex of Cybb + Cyba + Ncf1 + Ncf2 + Rac1/Rac2 + Ncf4 (indirect effect)
* 101696611 [IGH]/101722770 [IGH] --- Fcgr1a; Fcgr2a
* Fcgr2a --- Syk
* Syk -> Plcb4 group (Plcb4, Plcb3, Plcb2, Plcb1, Plcg1, Plcg2); Pik3ca group (Pik3ca, Pik3cd, Pik3cb, Pik3r1, Pik3r3, Pik3r2)
* Syk -> Mapk3/Mapk1 (indirect effect)
* Plcb4 group -> Diacylglycerol; D-myo-Inositol 1,4,5-trisphosphate
* Diacylglycerol -> Prkca/Prkcb/Prkcg
* Pik3ca group -> Phosphatidylinositol-3,4,5-trisphosphate
* Phosphatidylinositol-3,4,5-trisphosphate -> Akt1/Akt3/Akt2; Nfkb1/Rela
* Akt1/Akt3/Akt2 -> Mtor (indirect effect)
* Mtor -> Atg7 (indirect effect)
* Src -> Fcgr1a; Fcgr2a; Itgam/Itgb2; Itgal/Itgb2; Clec7a; Itgam; LOC106010834; C5ar1
* Clec7a --- Syk
* Itgal/Itgb2 --- Syk
* Itgam/Itgb2 --- Syk
* C5ar1 --- Syk
* C5ar1 -> Calcium cation (indirect effect)
* Calcium cation -> Padi4 (indirect effect)
* Padi4 ... Padi4
* LOC106010834 --- Syk
* LOC106010834 -> Calcium cation (indirect effect)
* Itgam --- Syk
* Itgam -> Calcium cation (indirect effect)
* Vdac1 group (Vdac1, Vdac2, Vdac3, Slc25a5, Slc25a31, Slc25a6, Slc25a4, Ppif) -> Hydrogen peroxide/Superoxide (indirect effect)
* Mpo ... Mpo
* beta-D-Glucan -> Itgam/Itgb2; Itgal/Itgb2
* beta-D-Glucan -> Clec7a
* Mannan -> Itgam/Itgb2; Itgal/Itgb2
* Formylmethionyl-leucyl-phenylalanine methyl ester -> Fpr1 group (Fpr1, 101706116 [FPRL], 101706468 [FPRL], 106007553 [FPRL])
* Fpr1 group -> Plcb4 group; Pik3ca group (indirect effect)
* C3 -> Itgam
* C3 -> LOC106010834
* C5/101710080 [C5]/101723821 [C5] -> C5ar1
* Lipopolysaccharide -> Tlr2; Tlr4
* Tlr4 -> Mapk11 group (Mapk11, Mapk12, Mapk13, Mapk14) (indirect effect)
* Tlr2 -> Mapk3/Mapk1 (indirect effect)
* the complex of Itga2b + Itgb3 --- Fga/Fgb/Fgg
* Fga/Fgb/Fgg --- Itgam/Itgb2
* Hmgb1 -> Tlr2; Tlr4
* Vwf --- Itgam/Itgb2
* Casp4 -> Gsdmd
* Selp -> Selplg
* Hmgb1 -> Ager
* Casp1 -> Gsdmd

Genes:
* Pik3ca (101711934): phosphatidylinositol-4,5-bisphosphate 3-kinase catalytic subunit alpha [K00922; EC 2.7.1.153]
* Pik3cd (101712941): phosphatidylinositol-4,5-bisphosphate 3-kinase catalytic subunit delta [K00922; EC 2.7.1.153]
* Pik3cb (101715249): phosphatidylinositol-4,5-bisphosphate 3-kinase catalytic subunit beta [K00922; EC 2.7.1.153]
* Plcg1 (101705192): phospholipase C gamma 1 [K01116; EC 3.1.4.11]
* 101712232: cathepsin G [K01319; EC 3.4.21.20]
* 101713070: cathepsin G [K01319; EC 3.4.21.20]
* Elane (101705441): neutrophil elastase-like [K01327; EC 3.4.21.37]
* Elane (101715199): elastase, neutrophil expressed [K01327; EC 3.4.21.37]
* Casp1 (101725179): caspase 1 [K01370; EC 3.4.22.36]
* Nfkb1 (101696485): nuclear factor kappa B subunit 1 [K02580]
* Pik3r1 (101703691): phosphoinositide-3-kinase regulatory subunit 1 [K02649]
* Pik3r3 (101717096): phosphatidylinositol 3-kinase regulatory subunit gamma [K02649]
* Pik3r2 (101718815): phosphoinositide-3-kinase regulatory subunit 2 [K02649]
* Prkca (101716044): protein kinase C alpha [K02677; EC 2.7.11.13]
* Vwf (101696988): von Willebrand factor [K03900]
* Fga (101697611): fibrinogen alpha chain [K03903]
* Fgb (101698228): fibrinogen beta chain [K03904]
* Fgg (101696987): fibrinogen gamma chain [K03905]
* C3 (101726247): complement C3 [K03990]
* 101710080: complement C5-like [K03994]
* C5 (101710435): complement C5 [K03994]
* 101723821: complement C5-like [K03994]
* C5ar1 (101713576): complement C5a receptor 1 [K04010]
* LOC106010834 (106010834): complement receptor type 1-like [K04011]
* Fpr1 (101707455): formyl peptide receptor 1 [K04172]
* 101706116: N-formyl peptide receptor 2 [K04173]
* 101706468: N-formyl peptide receptor 2 [K04173]
* 106007553: N-formyl peptide receptor 2-like [K04173]
* Raf1 (101721841): Raf-1 proto-oncogene, serine/threonine kinase [K04366; EC 2.7.11.1]
* Map2k1 (101715628): mitogen-activated protein kinase kinase 1 [K04368; EC 2.7.12.2]
* Map2k2 (101707562): mitogen-activated protein kinase kinase 2 [K04369; EC 2.7.12.2]
* Mapk3 (101702687): mitogen-activated protein kinase 3 [K04371; EC 2.7.11.24]
* Mapk1 (101706099): mitogen-activated protein kinase 1 [K04371; EC 2.7.11.24]
* Rac1 (101706434): ras-related C3 botulinum toxin substrate 1 (rho family, small GTP binding protein Rac1) [K04392]
* Casp4 (101700797): caspase-4 [K04394; EC 3.4.22.57, 3.4.22.64]
* Map3k7 (101718269): mitogen-activated protein kinase kinase kinase 7 [K04427; EC 2.7.11.25]
* Mapk11 (101705370): mitogen-activated protein kinase 11 [K04441; EC 2.7.11.24]
* Mapk12 (101706002): mitogen-activated protein kinase 12 [K04441; EC 2.7.11.24]
* Mapk13 (101715692): mitogen-activated protein kinase 13 [K04441; EC 2.7.11.24]
* Mapk14 (106007524): mitogen-activated protein kinase 14 [K04441; EC 2.7.11.24]
* Akt1 (101700695): AKT serine/threonine kinase 1 [K04456; EC 2.7.11.1]
* Akt3 (101701289): AKT serine/threonine kinase 3 [K04456; EC 2.7.11.1]
* Akt2 (101719164): AKT serine/threonine kinase 2 [K04456; EC 2.7.11.1]
* Rela (101716738): RELA proto-oncogene, NF-kB subunit [K04735]
* Clcn4 (101702325): chloride channel 3/4/5 [K05012]
* Clcn3 (101704112): chloride channel 3/4/5 [K05012]
* Clcn5 (101725163): chloride channel 3/4/5 [K05012]
* Tlr7 (101705918): toll like receptor 7 [K05404]
* Actg1 (101702483): actin gamma 1 [K05692]
* Actb (101717255): actin beta [K05692]
* Src (101703827): SRC proto-oncogene, non-receptor tyrosine kinase [K05704; EC 2.7.10.2]
* Itgal (101723643): integrin subunit alpha L [K05718]
* Syk (101719494): spleen associated tyrosine kinase [K05855; EC 2.7.10.2]
* Plcb4 (101696454): phospholipase C beta 4 [K05858; EC 3.1.4.11]
* Plcb3 (101697744): phospholipase C beta 3 [K05858; EC 3.1.4.11]
* Plcb2 (101708380): phospholipase C beta 2 [K05858; EC 3.1.4.11]
* Plcb1 (101725860): phospholipase C beta 1 [K05858; EC 3.1.4.11]
* Plcg2 (101715321): phospholipase C gamma 2 [K05859; EC 3.1.4.11]
* Vdac1 (101708247): voltage dependent anion channel 1 [K05862]
* Slc25a5 (101697130): solute carrier family 25 member 5 [K05863]
* Slc25a31 (101698774): solute carrier family 25 member 31 [K05863]
* Slc25a6 (101703823): solute carrier family 25 member 6 [K05863]
* Slc25a4 (101706144): solute carrier family 25 member 4 [K05863]
* Hdac2 (101712029): histone deacetylase 2 [K06067; EC 3.5.1.98]
* Hdac1 (101715102): histone deacetylase 1 [K06067; EC 3.5.1.98]
* Gp1ba (101717127): glycoprotein Ib platelet alpha subunit [K06261]
* Itgam (101719288): integrin subunit alpha M [K06461]
* LOC101701607 (101701607): low affinity immunoglobulin gamma Fc region receptor III-B [K06463]
* Itgb2 (101703921): integrin subunit beta 2 [K06464]
* Fcgr2a (101700630): Fc fragment of IgG receptor IIa [K06472]
* Itga2b (101714332): integrin subunit alpha 2b [K06476]
* Itgb3 (101715910): integrin subunit beta 3 [K06493]
* Selp (101703222): selectin P [K06496]
* Fcgr1a (101725560): high affinity immunoglobulin gamma Fc receptor I-like [K06498]
* Selplg (101713908): selectin P ligand [K06544]
* 101696611: putative V-set and immunoglobulin domain-containing-like protein IGHV4OR15-8 [K06856]
* 101722770: putative V-set and immunoglobulin domain-containing-like protein IGHV4OR15-8 [K06856]
* Mtor (101725626): mechanistic target of rapamycin [K07203; EC 2.7.11.1]
* Rac2 (101725000): ras-related C3 botulinum toxin substrate 2 (rho family, small GTP binding protein Rac2) [K07860]
* Cyba (101717043): cytochrome b-245 light chain [K08009]
* Ncf2 (101716459): neutrophil cytosolic factor 2 [K08010]
* Ncf1 (101721191): neutrophil cytosolic factor 1 [K08011]
* Ncf4 (101699188): neutrophil cytosolic factor 4 [K08012]
* Atg7 (101714077): autophagy related 7 [K08337]
* Ppif (101709131): peptidylprolyl isomerase F [K09565; EC 5.2.1.8]
* Aqp9 (101699381): aquaporin-9 [K09877]
* Clec7a (101708518): C-type lectin domain family 7 member A [K10074]
* Tlr2 (101724657): toll like receptor 2 [K10159]
* Tlr4 (101715916): toll like receptor 4 [K10160]
* Tlr8 (101726643): toll like receptor 8 [K10170]
* Mpo (101707361): myeloperoxidase [K10789; EC 1.11.2.2]
* Hmgb1 (101705428): high mobility group box 1 [K10802]
* 101698466: histone H2A type 1 [K11251]
* 101700399: histone H2A type 1 [K11251]
* H2az1 (101701243): histone H2A.Z [K11251]
* 101701480: histone H2A type 1 [K11251]
* H2ax (101701891): histone H2AX [K11251]
* 101703584: histone H2A type 1 [K11251]
* Macroh2a1 (101706296): core histone macro-H2A.1 [K11251]
* 101708299: histone H2A type 1-J-like [K11251]
* 101708448: histone H2A type 2-A [K11251]
* 101708761: histone H2A type 1-J [K11251]
* 101709003: histone H2A type 1-H-like [K11251]
* 101709488: histone H2A type 1 [K11251]
* 101709528: histone H2A type 2-B [K11251]
* H2ac20 (101709873): histone H2A type 2-C [K11251]
* 101710558: histone H2A type 1-J [K11251]
* H2al3 (101710567): histone H2A-beta, sperm [K11251]
* Macroh2a2 (101712013): core histone macro-H2A.2 [K11251]
* H2ac13 (101712598): histone H2A type 1 [K11251]
* 101712963: uncharacterized LOC101712963 [K11251]
* 101713332: histone H2A type 1 [K11251]
* H2az2 (101713540): histone H2A.V [K11251]
* 101714509: histone H2A-beta, sperm-like [K11251]
* 101714622: histone H2A type 1-J-like [K11251]
* 101714862: histone H2A-beta, sperm [K11251]
* 101715347: histone H2A type 1-H [K11251]
* 101715561: histone H2A type 1-A [K11251]
* 101717590: histone H2A-Bbd type 1-like [K11251]
* H2aj (101720535): histone H2A.J [K11251]
* H2ac25 (101721636): histone H2A type 3 [K11251]
* LOC101696625 (101696625): histone H2B type 2-E-like [K11252]
* LOC101698085 (101698085): histone H2B type 1-F/J/L [K11252]
* LOC101699198 (101699198): histone H2B type 1-like [K11252]
* LOC101700762 (101700762): histone H2B type 1-N [K11252]
* LOC101703236 (101703236): histone H2B type 1-M-like [K11252]
* LOC101703959 (101703959): histone H2B type 1 [K11252]
* LOC101707379 (101707379): histone H2B type 2-F [K11252]
* LOC101707572 (101707572): histone H2B type 1-N [K11252]
* LOC101708799 (101708799): histone H2B type 2-E-like [K11252]
* 101709136: histone H2B type 1-B [K11252]
* LOC101710235 (101710235): histone H2B type 2-E [K11252]
* LOC101710922 (101710922): histone H2B type 1-N-like [K11252]
* LOC101712020 (101712020): histone H2B type 1-N [K11252]
* LOC101713134 (101713134): histone H2B subacrosomal variant [K11252]
* LOC101714972 (101714972): histone H2B type 1-N-like [K11252]
* H2bc1 (101715206): histone H2B type 1-A [K11252]
* H2bc26 (101721982): histone H2B type 3-B [K11252]
* 101722344: histone H2B type 1-B [K11252]
* LOC101723940 (101723940): histone H2B type 1-K [K11252]
* LOC106009622 (106009622): histone H2B type 1 [K11252]
* LOC147826145 (147826145): histone H2B [K11252]
* H2bc21 (147827780): histone H2B [K11252]
* H3-3b (101698172): H3 histone, family 3B [K11253]
* 101698845: histone H3.1 [K11253]
* H3-3a (101699418): H3 histone, family 3A [K11253]
* 101700900: Histone H3.2 [K11253]
* 101701251: histone H3.1 [K11253]
* 101704393: histone H3.3-like [K11253]
* 101705831: histone H3.3-like [K11253]
* 101707061: histone H3.3-like [K11253]
* 101707539: histone H3.3-like [K11253]
* 101707735: histone H3 [K11253]
* 101708105: histone H3 [K11253]
* 101710522: histone H3.3-like [K11253]
* 101711633: histone H3.3-like [K11253]
* 101712828: histone H3.3-like [K11253]
* 101718193: histone H3.3-like [K11253]
* H3-4 (101721281): histone H3.1 [K11253]
* 101724211: histone H3.3-like [K11253]
* 101726138: uncharacterized LOC101726138 [K11253]
* 106007561: histone H3-4-like [K11253]
* 106007632: histone H3 [K11253]
* 106010470: histone H3.3-like [K11253]
* 101699549: histone H4 [K11254]
* H4c9 (101708642): histone H4 [K11254]
* 101711652: histone H4 [K11254]
* 101713689: histone H4 [K11254]
* H4c16 (101719930): histone H4 [K11254]
* 106009613: histone H4 [K11254]
* Hat1 (101702952): histone acetyltransferase 1 [K11303; EC 2.3.1.48]
* Hdac3 (101708680): histone deacetylase 3 [K11404; EC 3.5.1.98]
* Hdac8 (101697998): histone deacetylase 8 [K11405; EC 3.5.1.98]
* Hdac4 (101696612): histone deacetylase 4 [K11406; EC 3.5.1.98]
* Hdac5 (101721186): histone deacetylase 5 [K11406; EC 3.5.1.98]
* Hdac6 (101708442): histone deacetylase 6 [K11407; EC 3.5.1.98]
* Hdac7 (101713063): histone deacetylase 7 [K11408; EC 3.5.1.98]
* Hdac9 (101705971): histone deacetylase 9 [K11409; EC 3.5.1.98]
* Hdac11 (101726705): histone deacetylase 11 [K11418; EC 3.5.1.98]
* Camp (101698769): cathelicidin antimicrobial peptide [K13916]
* Vdac2 (101723570): voltage dependent anion channel 2 [K15040]
* Vdac3 (101709540): voltage dependent anion channel 3 [K15041]
* Hdac10 (101706833): histone deacetylase 10 [K18671; EC 3.5.1.98]
* Prkcb (101722702): protein kinase C beta [K19662; EC 2.7.11.13]
* Prkcg (101698346): protein kinase C gamma [K19663; EC 2.7.11.13]
* Ager (101709133): receptor for advanced glycosylation end products [K19722]
* Gsdmd (101723292): gasdermin-D [K20917]
* Cybb (101709509): cytochrome b-245 heavy chain [K21421; EC 1.-.-.-]
* Padi4 (101722785): peptidyl arginine deiminase 4 [K24669; EC 3.5.3.15]
